Organism: Minwuia IMCC3009, genome GCF_029909415.1 (Alphaproteobacteria); 1 of 33 orthologous groups of one pathway present.

- Rpl7Ae, Ribosomal protein L7Ae (RNA K-turn-binding protein) (COG1358): QGV55_RS06450 (WP_281017672.1, 222 aa)
Not found in this genome: RPP1A (COG2058), RPL13 (COG4352), RPL14A (COG2163), RPL15A (COG1632), RPL18A (COG1727), RPL19A (COG2147), RPL20A (COG2157), RPL21A (COG2139), RPL24A (COG2075), RPL30E (COG1911), RPL31A (COG2097), Rpl32e (COG1717), RPL34A (COG2174), Rpl35A (COG2451), RPL43A (COG1997), RPL37A (COG2126), RPL39 (COG2167), RPL40A (COG1552), RPL42A (COG1631), RPS3A (COG1890), RPS4A (COG1471), RPS6A (COG2125), RPS8A (COG2007), RPS17A (COG1383), RPS19A (COG2238), RPS24A (COG2004), RPS25 (COG4901), RPS26B (COG4830), RPS27ae (COG1998), RPS27A (COG2051), RPS28A (COG2053), RPS30 (COG4919)

Pathway or system: Archaeal ribosomal proteins.
